# Protein homeostasis > ubiquitin-proteasome system > 26S proteasome > regulation

Organism: Ananas comosus
Source: MapMan bin assignment (PLAZA 5.0)

Protein homeostasis > ubiquitin-proteasome system > 26S proteasome > regulation > regulatory protein (PTRE1) (2):
- Aco021978
- Aco014445

Identifier: 19.2.5.3
Parent bin: Protein homeostasis > ubiquitin-proteasome system > 26S proteasome
Child terms with annotated genes: Protein homeostasis > ubiquitin-proteasome system > 26S proteasome > regulation > regulatory protein (PTRE1) (2)
